Phosphatidylcholine biosynthesis in Microcaecilia unicolor

Class: Phospholipid metabolism. Proteins placed by automatic annotation (unreviewed entries).

Sub-pathway: phosphatidylcholine from phosphocholine
Step 1 of 2: choline-phosphate cytidylyltransferase (EC 2.7.7.15). Genes: PCYT1B (A0A6P7Y088), LOC115478491 (A0A6P7Z8H3)
  phosphocholine + CTP + H(+) = CDP-choline + diphosphate [RHEA:18997]

Not placed at a step:
Member: phosphatidylethanolamine N-methyltransferase (EC 2.1.1.17); phosphatidyl-N-methylethanolamine N-methyltransferase (EC 2.1.1.71). Genes: PEMT (A0A6P7YZ07)
  a 1,2-diacyl-sn-glycero-3-phosphoethanolamine + S-adenosyl-L-methionine = a 1,2-diacyl-sn-glycero-3-phospho-N-methylethanolamine + S-adenosyl-L-homocysteine + H(+) [RHEA:11164]
  a 1,2-diacyl-sn-glycero-3-phospho-N,N-dimethylethanolamine + S-adenosyl-L-methionine = a 1,2-diacyl-sn-glycero-3-phosphocholine + S-adenosyl-L-homocysteine + H(+) [RHEA:32739]
  a 1,2-diacyl-sn-glycero-3-phospho-N-methylethanolamine + S-adenosyl-L-methionine = a 1,2-diacyl-sn-glycero-3-phospho-N,N-dimethylethanolamine + S-adenosyl-L-homocysteine + H(+) [RHEA:32735]
  1,2-di-(9Z,12Z,15Z-octadecatrienoyl)-sn-glycero-3-phospho-N,N-dimethylethanolamine + S-adenosyl-L-methionine = 1,2-di-(9Z,12Z,15Z-octadecatrienoyl)-sn-glycero-3-phosphocholine + S-adenosyl-L-homocysteine + H(+) [RHEA:70759]
  1-hexadecanoyl-2-(4Z,7Z,10Z,13Z,16Z,19Z-docosahexaenoyl)-sn-glycero-3-phospho-N,N-dimethylethanolamine + S-adenosyl-L-methionine = 1-hexadecanoyl-2-(4Z,7Z,10Z,13Z,16Z,19Z-docosahexaenoyl)-sn-glycero-3-phosphocholine + S-adenosyl-L-homocysteine + H(+) [RHEA:70771]
  1,2-di-(9Z,12Z,15Z-octadecatrienoyl)-sn-glycero-3-phosphoethanolamine + S-adenosyl-L-methionine = 1,2-di-(9Z,12Z,15Z-octadecatrienoyl)-sn-glycero-3-phospho-N-methylethanolamine + S-adenosyl-L-homocysteine + H(+) [RHEA:70751]
  1,2-di-(9Z,12Z,15Z-octadecatrienoyl)-sn-glycero-3-phospho-N-methylethanolamine + S-adenosyl-L-methionine = 1,2-di-(9Z,12Z,15Z-octadecatrienoyl)-sn-glycero-3-phospho-N,N-dimethylethanolamine + S-adenosyl-L-homocysteine + H(+) [RHEA:70755]
  1,2-di-(9Z-octadecenoyl)-sn-glycero-3-phospho-N,N-dimethylethanolamine + S-adenosyl-L-methionine = 1,2-di-(9Z-octadecenoyl)-sn-glycero-3-phosphocholine + S-adenosyl-L-homocysteine + H(+) [RHEA:70623]
  1,2-di-(9Z-octadecenoyl)-sn-glycero-3-phosphoethanolamine + S-adenosyl-L-methionine = 1,2-di-(9Z-octadecenoyl)-sn-glycero-3-phospho-N-methylethanolamine + S-adenosyl-L-homocysteine + H(+) [RHEA:70619]
  1,2-di-(9Z,12Z-octadecadienoyl)-sn-glycero-3-phosphoethanolamine + S-adenosyl-L-methionine = 1,2-di-(9Z,12Z-octadecadienoyl)-sn-glycero-3-phospho-N-methylethanolamine + S-adenosyl-L-homocysteine + H(+) [RHEA:70739]
  1,2-di-(9Z-octadecenoyl)-sn-glycero-3-phospho-N-methylethanolamine + S-adenosyl-L-methionine = 1,2-di-(9Z-octadecenoyl)-sn-glycero-3-phospho-N,N-dimethylethanolamine + S-adenosyl-L-homocysteine + H(+) [RHEA:46112]
  1-hexadecanoyl-2-(4Z,7Z,10Z,13Z,16Z,19Z-docosahexaenoyl)-sn-glycero-3-phosphoethanolamine + S-adenosyl-L-methionine = 1-hexadecanoyl-2-(4Z,7Z,10Z,13Z,16Z,19Z-docosahexaenoyl)-sn-glycero-3-phospho-N-methylethanolamine + S-adenosyl-L-homocysteine + H(+) [RHEA:70763]
  1,2-di-(9Z,12Z-octadecadienoyl)-sn-glycero-3-phospho-N-methylethanolamine + S-adenosyl-L-methionine = 1,2-di-(9Z,12Z-octadecadienoyl)-sn-glycero-3-phospho-N,N-dimethylethanolamine + S-adenosyl-L-homocysteine + H(+) [RHEA:70743]
  1,2-di-(9Z,12Z-octadecadienoyl)-sn-glycero-3-phospho-N,N-dimethylethanolamine + S-adenosyl-L-methionine = 1,2-di-(9Z,12Z-octadecadienoyl)-sn-glycero-3-phosphocholine + S-adenosyl-L-homocysteine + H(+) [RHEA:70747]
  1-hexadecanoyl-2-(4Z,7Z,10Z,13Z,16Z,19Z-docosahexaenoyl)-sn-glycero-3-phospho-N-methylethanolamine + S-adenosyl-L-methionine = 1-hexadecanoyl-2-(4Z,7Z,10Z,13Z,16Z,19Z-docosahexaenoyl)-sn-glycero-3-phospho-N,N-dimethylethanolamine + S-adenosyl-L-homocysteine + H(+) [RHEA:70767]
